MapMan bin: Carbohydrate metabolism > nucleotide sugar biosynthesis > UDP-N-acetylglucosamine biosynthesis
Species: Digitaria exilis
Database: MapMan bin assignment (PLAZA 5.0)
Identifier: 3.13.9
Parent bin: Carbohydrate metabolism > nucleotide sugar biosynthesis
Child terms with annotated genes: Carbohydrate metabolism > nucleotide sugar biosynthesis > UDP-N-acetylglucosamine biosynthesis > de novo biosynthesis (11); Carbohydrate metabolism > nucleotide sugar biosynthesis > UDP-N-acetylglucosamine biosynthesis > salvage biosynthesis (3)

Carbohydrate metabolism > nucleotide sugar biosynthesis > UDP-N-acetylglucosamine biosynthesis > de novo biosynthesis (11):
- Dexi1A01G0025460
- Dexi3A01G0001810
- Dexi3B01G0001820
- Dexi5A01G0001780
- Dexi5B01G0001820
- Dexi6A01G0007550
- Dexi7A01G0018630
- Dexi7B01G0019390
- Dexi8A01G0001860
- Dexi8B01G0001730
- DexiUA01G0011910

Carbohydrate metabolism > nucleotide sugar biosynthesis > UDP-N-acetylglucosamine biosynthesis > salvage biosynthesis (3):
Dexi6A01G0002700, Dexi2B01G0002720, Dexi6B01G0002610
